EMBL GEMs Chitinilyticum litopenaei DSM 21440: Exchange and demand reactions
Organism: Chitinilyticum litopenaei DSM 21440
142 reactions.

Boundary reactions, extracellular space, both ways: D-Glucose; H2O; H+; L-Leucine; 3 Hydroxyphenylacetic acid; 3-Oxoadipate; L-Alanine; Chloride; 5-Methylthio-D-ribose; L-Arabinose; Acetaldehyde; Acetate; Choline; Phosphate; Inosine; Ammonium; Adenine; Agmatine; L-Malate; L-Asparagine; D-Alanine; L-Glutamine; L-Serine; L-Threonine; AMP; Maltose; D Arabinose; Fe3+; L-Lysine; L-Aspartate; Arsenite; Arsenate; Potassium; Cellobiose; Methanol; Butyrate (n-C4:0); Benzoate; Calcium; 1,5-Diaminopentane; Choline sulfate; Citrate; Magnesium; Mn2+; Co2+; Zinc; Succinate; Formate; Cold adapted KDO(2)-lipid (A); Oxalate; CMP; CO2; Cu2+; Cu+; O2; L-Cystathionine; L-Glutamate; Cytidine; Deoxyadenosine; DAMP; DCMP; Deoxycytidine; Dodecanoate (n-C12:0); DGMP; Deoxyguanosine; Deoxyribose; DTMP; Phosphoethanolamine KDO(2)-lipid (A); D-Galacturonate; Hexadecanoate (n-C16:0); Hexadecenoate (n-C16:1); Octadecanoate (n-C18:0); Octadecenoate (n-C18:1); Tetradecanoate (n-C14:0); Ethanolamine; Ethanol; H2; Fe2+; Enterochelin; Fe-enterobactin; D-Fructose; Fumarate; Sn-Glycero-3-phosphoethanolamine; Reduced glutathione; D-Glucuronate; Glycerol 3-phosphate; Glycine betaine; Glycolate; Glycerol; GMP; Guanosine; Oxidized glutathione; Hydrogen peroxide; Guanine; Hydrogen sulfide; 4-Hydroxyphenylacetate; Hypoxanthine; L-Isoleucine; IMP; KDO(2)-lipid IV(A); L-alanine-L-glutamate; KDO(2)-lipid (A); L-Lactate; D-Mannose 1-phosphate; Melibiose; L-Methionine; Molybdate; Nitrous oxide; NMN; Nitrite; UMP; Nitrate; Nitric oxide; Uridine; Undecaprenyl diphosphate galactose-rhamnose-mannose-abequose-acetyl; Phenylacetic acid; Propionate (n-C3:0); L-Prolinylglycine; Putrescine; Pyruvate; Sulfate; L-Valine; Raffinose; Ribitol; Spermidine; D-Ribose; Sulfite; Sulfur; Thiamin; Thymidine; Toluene; Thiosulfate; Tetradecenoate (n-C14:1); Uracil; Xanthosine 5'-phosphate; Xanthosine.
Boundary reactions, cytosol, leaves the system: 2-Octaprenyl-6-hydroxyphenol; P-Cresol; 5'-deoxyribose; Bis-molybdopterin guanine dinucleotide; Heme O; Lipoate (protein bound); Siroheme.